Sulfate assimilation in Clathrospora elynae

Class: Sulfur metabolism. Proteins placed by automatic annotation (unreviewed entries).

Member: adenylyl-sulfate kinase (EC 2.7.1.25); sulfate adenylyltransferase (EC 2.7.7.4). Genes: MET3 (EJ02DRAFT_499323, A0A6A5T615)
  adenosine 5'-phosphosulfate + ATP = 3'-phosphoadenylyl sulfate + ADP + H(+) [RHEA:24152]
  sulfate + ATP + H(+) = adenosine 5'-phosphosulfate + diphosphate [RHEA:18133]
